# Lysine biosynthesis - Paracidovorax avenae
KEGG pathway aaa00300
Organism: Paracidovorax avenae (Prokaryotes > Bacteria > Betaproteobacteria > Paracidovorax)
Projected from a reference pathway through KEGG orthologs, so not all of it need apply to this organism.
Class: Metabolism > Amino acid metabolism

Lysine biosynthesis, succinyl-DAP pathway, aspartate => lysine (module M00016, complete in this genome):
1) L-Aspartate => 4-Phospho-L-aspartate. ATP + L-Aspartate <=> ADP + 4-Phospho-L-aspartate (R00480, EC 2.7.2.4). Catalysed by aspartate kinase: Acav_2806.
2) 4-Phospho-L-aspartate => L-Aspartate 4-semialdehyde. L-Aspartate 4-semialdehyde + Orthophosphate + NADP+ <=> 4-Phospho-L-aspartate + NADPH + H+ (R02291, EC 1.2.1.11). Catalysed by aspartate-semialdehyde dehydrogenase: Acav_1234.
3) L-Aspartate 4-semialdehyde => (2S,4S)-4-Hydroxy-2,3,4,5-tetrahydrodipicolinate. L-Aspartate 4-semialdehyde + Pyruvate <=> (2S,4S)-4-Hydroxy-2,3,4,5-tetrahydrodipicolinate + H2O (R10147, EC 4.3.3.7). Catalysed by 4-hydroxy-tetrahydrodipicolinate synthase: Acav_1261, Acav_1353, Acav_1431.
4) (2S,4S)-4-Hydroxy-2,3,4,5-tetrahydrodipicolinate => 2,3,4,5-Tetrahydrodipicolinate. 2,3,4,5-Tetrahydrodipicolinate + NAD+ + H2O <=> (2S,4S)-4-Hydroxy-2,3,4,5-tetrahydrodipicolinate + NADH + H+ (R04198, EC 1.17.1.8). Catalysed by 4-hydroxy-tetrahydrodipicolinate reductase: Acav_4473. Alternatively: 2,3,4,5-Tetrahydrodipicolinate + NADP+ + H2O <=> (2S,4S)-4-Hydroxy-2,3,4,5-tetrahydrodipicolinate + NADPH + H+ (R04199, EC 1.17.1.8). Catalysed by 4-hydroxy-tetrahydrodipicolinate reductase: Acav_4473.
5) 2,3,4,5-Tetrahydrodipicolinate => N-Succinyl-2-L-amino-6-oxoheptanedioate. Succinyl-CoA + 2,3,4,5-Tetrahydrodipicolinate + H2O <=> CoA + N-Succinyl-2-L-amino-6-oxoheptanedioate (R04365, EC 2.3.1.117). Catalysed by 2,3,4,5-tetrahydropyridine-2,6-dicarboxylate N-succinyltransferase: Acav_2728.
6) N-Succinyl-2-L-amino-6-oxoheptanedioate <=> N-Succinyl-LL-2,6-diaminoheptanedioate. N-Succinyl-LL-2,6-diaminoheptanedioate + 2-Oxoglutarate <=> N-Succinyl-2-L-amino-6-oxoheptanedioate + L-Glutamate (R04475, EC 2.6.1.17). Catalysed by acetylornithine/N-succinyldiaminopimelate aminotransferase: Acav_1177; N-succinyldiaminopimelate aminotransferase: Acav_2727.
7) N-Succinyl-LL-2,6-diaminoheptanedioate => LL-2,6-Diaminoheptanedioate. N-Succinyl-LL-2,6-diaminoheptanedioate + H2O <=> Succinate + LL-2,6-Diaminoheptanedioate (R02734, EC 3.5.1.18). Catalysed by succinyl-diaminopimelate desuccinylase: Acav_2730, Acav_1106.
8) LL-2,6-Diaminoheptanedioate <=> meso-2,6-Diaminoheptanedioate (R02735, EC 5.1.1.7). Catalysed by diaminopimelate epimerase: Acav_0730.
9) meso-2,6-Diaminoheptanedioate => L-Lysine. meso-2,6-Diaminoheptanedioate <=> L-Lysine + CO2 (R00451, EC 4.1.1.20). Catalysed by diaminopimelate decarboxylase: Acav_0963.

Further reactions:
* 2-Oxoadipate <=> L-2-Aminoadipate. L-2-Aminoadipate + 2-Oxoglutarate <=> 2-Oxoadipate + L-Glutamate (R01939, EC 2.6.1.39). Catalysed by 2-aminoadipate transaminase: Acav_4330, Acav_1605.
* meso-2,6-Diaminoheptanedioate => UDP-N-acetylmuramoyl-L-alanyl-gamma-D-glutamyl-meso-2,6-diaminopimelate. ATP + UDP-N-acetylmuramoyl-L-alanyl-D-glutamate + meso-2,6-Diaminoheptanedioate <=> ADP + Orthophosphate + UDP-N-acetylmuramoyl-L-alanyl-gamma-D-glutamyl-meso-2,6-diaminopimelate (R02788, EC 6.3.2.13). Catalysed by UDP-N-acetylmuramoyl-L-alanyl-D-glutamate--2,6-diaminopimelate ligase: Acav_0747.
* UDP-N-acetylmuramoyl-L-alanyl-gamma-D-glutamyl-meso-2,6-diaminopimelate => UDP-N-acetylmuramoyl-L-alanyl-D-glutamyl-6-carboxy-L-lysyl-D-alanyl-D-alanine. ATP + UDP-N-acetylmuramoyl-L-alanyl-gamma-D-glutamyl-meso-2,6-diaminopimelate + D-Alanyl-D-alanine <=> ADP + Orthophosphate + UDP-N-acetylmuramoyl-L-alanyl-D-glutamyl-6-carboxy-L-lysyl-D-alanyl-D-alanine (R04617, EC 6.3.2.10). Catalysed by UDP-N-acetylmuramoyl-tripeptide--D-alanyl-D-alanine ligase: Acav_0748.
* L-Homoserine <=> L-Aspartate 4-semialdehyde. L-Homoserine + NAD+ <=> L-Aspartate 4-semialdehyde + NADH + H+ (R01773, EC 1.1.1.3). Catalysed by homoserine dehydrogenase: Acav_1256, Acav_0021.
* L-Homoserine <=> L-Aspartate 4-semialdehyde. L-Homoserine + NADP+ <=> L-Aspartate 4-semialdehyde + NADPH + H+ (R01775, EC 1.1.1.3). Catalysed by homoserine dehydrogenase: Acav_1256, Acav_0021.

Modules complete in this genome:
* Lysine biosynthesis, succinyl-DAP pathway, aspartate => lysine (M00016)
